Organism: Arabidopsis thaliana
Source: MapMan bin assignment (PLAZA 5.0)

Genes assigned to this bin (4):
AT1G35250, AT1G35290, AT1G68260, AT1G68280

MapMan bin: Lipid metabolism > lipid degradation > fatty acid degradation > auxiliary degradation activities > acyl-CoA thioesterase
Identifier: 5.7.3.5.4
Parent bin: Lipid metabolism > lipid degradation > fatty acid degradation > auxiliary degradation activities
